L-threonine biosynthesis in Serinibacter salmoneus

Class: Amino-acid biosynthesis. Proteins placed by automatic annotation (unreviewed entries).

Sub-pathway: L-threonine from L-aspartate
Step 1 of 5: aspartate kinase (EC 2.7.2.4). Genes: ATL40_2373 (A0A2A9D2Z9)
  L-aspartate + ATP = 4-phospho-L-aspartate + ADP [RHEA:23776]
Step 2 of 5: aspartate-semialdehyde dehydrogenase (EC 1.2.1.11). Genes: asd (ATL40_2372, A0A2A9D4H8)
  L-aspartate 4-semialdehyde + phosphate + NADP(+) = 4-phospho-L-aspartate + NADPH + H(+) [RHEA:24284]
Step 3 of 5: homoserine dehydrogenase (EC 1.1.1.3). Genes: ATL40_1902 (A0A2A9D220)
  L-homoserine + NAD(+) = L-aspartate 4-semialdehyde + NADH + H(+) [RHEA:15757]
  L-homoserine + NADP(+) = L-aspartate 4-semialdehyde + NADPH + H(+) [RHEA:15761]
Step 4 of 5: homoserine kinase (EC 2.7.1.39). Genes: thrB (ATL40_1900, A0A2A9D0Y4)
  L-homoserine + ATP = O-phospho-L-homoserine + ADP + H(+) [RHEA:13985]
Step 5 of 5: threonine synthase (EC 4.2.3.1). Genes: ATL40_1901 (A0A2A9D0W3)
  O-phospho-L-homoserine + H2O = L-threonine + phosphate [RHEA:10840]
